Protoheme biosynthesis in Vibrio viridaestus

Class: Porphyrin-containing compound metabolism. Proteins placed by automatic annotation (unreviewed entries).

Sub-pathway: protoheme from protoporphyrin-IX
Step 1 of 1: protoporphyrin ferrochelatase (EC 4.98.1.1); coproporphyrin ferrochelatase (EC 4.99.1.9). Genes: hemH (EES38_15100, A0A3N9TFJ1)
  heme b + 2 H(+) = protoporphyrin IX + Fe(2+) [RHEA:22584]
  Fe-coproporphyrin III + 2 H(+) = coproporphyrin III + Fe(2+) [RHEA:49572]

Not placed at a step:
Other members. Genes: EES38_19190 (A0A3N9TBE0)
